Organism: Arabidopsis thaliana
Source: MapMan bin assignment (PLAZA 5.0)

Genes assigned to this bin (1):
- PRA1.H (prenylated RAB acceptor 1.H)

MapMan bin: Vesicle trafficking > post-Golgi trafficking > vesicle tethering > RAB-GTPase membrane association > RAB-GDI displacement factor (GDF) activities > H-class Rab-GDF protein
Identifier: 22.3.4.4.3.3
Parent bin: Vesicle trafficking > post-Golgi trafficking > vesicle tethering > RAB-GTPase membrane association > RAB-GDI displacement factor (GDF) activities
